Organism: Oceanivirga miroungae. Proteins placed by automatic annotation (unreviewed entries).

Other members. Genes: lspA (OMES3154_00511, A0A6I8MA90)

Pathway: lipoprotein biosynthesis (signal peptide cleavage) (protein modification) in Oceanivirga miroungae.
